Organism: Daucus carota
Source: MapMan bin assignment (PLAZA 5.0)

Genes assigned to this bin (1):
- DCAR_024159

MapMan bin: Photosynthesis > photophosphorylation > chlororespiration > NADH dehydrogenase-like (NDH) complex > assembly and maintenance > assembly factor (CRR9)
Identifier: 1.1.8.1.6.10
Parent bin: Photosynthesis > photophosphorylation > chlororespiration > NADH dehydrogenase-like (NDH) complex > assembly and maintenance
